Organism: Canis lupus familiaris
Source: TargetScanHuman 8.0
Method: default predictions from seed matches in 3' UTRs; a lower score predicts stronger repression; sites lie in this species' sequence aligned to the human 3' UTR, and genes are matched by the human symbol

Cumulative weighted context++ score -0.4 or lower (30):
ADGRB2, BATF2, CALM3, CANX, CCAR1, CCNG1, CHMP3, CLIC4, COL3A1, EPO, FUT8, G6PC3, GYS1, GZMK, MAF1, MASP1, NICN1, NPEPPS, P4HA1, PIP4K2A, PRKRA, RNF103-CHMP3, RNF7, SATB1, SLC25A34,
SLC25A35, SLC52A2, ST6GALNAC4, TP53INP2, ZNF827

Score from -0.4 to -0.2 (66):
SLC2A3 NT5C3A GALNTL6 PPIP5K1 HNRNPU SERP1 FUNDC2 TEAD3 CTNND2 SMARCD1 BOD1L2 PLEKHB2 MEIS2 BRPF1 RP11-181C3.1 OTUD7B H1-0 NPAS3 CS PLXNA2 GNPDA1 MMGT1 CPEB1 DDR2 SLC39A8
CD320 STIM2 RGS7BP DAND5 SSR2 SUCLA2 PFKFB2 PEG10 G6PC1 FKBP5 MICU3 IGSF5 LRP10 IL1RAPL1 GREM2 ANKRD13C POMGNT1 CLIC5 SORCS1 BCAT2 NDRG3 EVI5L C17orf105 TBC1D10B IL1RN
KIF5B OAZ1 KIF2A PDK4 GRAMD2B SPRY2 COMMD10 NEGR1 MIPOL1 DLG2 NUTF2 USP53 KCNJ13 ACAP2 ADSS2 CHST12

Score weaker than -0.2, or not scored (115):
ABI2, AC137932.1, ACP1, ADAM10, AGO1, AKAP10, ALDOA, ANKIB1, ANKRD65, AP5S1, ARHGAP32, ATF7IP, ATP1B1, BACH2, BCL2, BEST1, BHLHE41, BRWD1, C18orf32, C20orf112, C6orf120, CADM2, CBL, CBX7, CCDC6,
CCDC9, CCDC97, CCNYL1, CDC42BPB, CREB1, CSNK1G1, DEDD, DICER1, DR1, DUSP2, ECE2, ERBB4, ESR1, EVC, FGF1, FOXO3, FOXP1, FOXP2, G3BP2, GALNT1, GATAD2B, GIT1, GPR107, HECTD3, IHH,
IL18BP, KAT2A, KCNK5, KDM2A, KLB, KLHL18, LAMC1, LNPEP, LOC483211, LRRC14, LUZP1, MAP3K12, MAP3K2, MBNL1, MEF2D, MGAT5, MLLT1, MOSPD1, MRRF, NAA50, NFAT5, NIT1, NOCT, OCLN, PAK3,
PALS1, PCDH7, PDE7A, PIGV, PKM, PLAG1, PLEKHO1, POLR3D, PXMP4, RAD21, RALY, RASSF5, RBM47, RIMS1, RPL17-C18orf32, RRAGC, SESN2, SLC25A51, SLC29A3, SLC29A4, SLC2A1, SLC4A8, SLC9A6, SMYD4, SNX13,
SORT1, SOX6, SP2, SP8, SRSF10, STK24, STRN, STX16, TBC1D22B, TFE3, TP53, USP15, VAMP3, XIAP, ZBTB41

microRNA family: miR-122 (seed GGAGUGU)
Members: cfa-miR-122 UGGAGUGUGACAAUGGUGUUUG
